Phosphatidylethanolamine biosynthesis in Kribbella capetownensis

Class: Phospholipid metabolism. Proteins placed by automatic annotation (unreviewed entries).

Other members. Genes: E0H75_14735 (A0A4R0K899)
